GMP biosynthesis via salvage pathway in Photobacterium ganghwense

Class: Purine metabolism. Proteins placed by automatic annotation (unreviewed entries).

Sub-pathway: GMP from guanine
Step 1 of 1: hypoxanthine phosphoribosyltransferase (EC 2.4.2.8); xanthine phosphoribosyltransferase (EC 2.4.2.22). Genes: gpt (ABT57_04020, A0A0J1HHF9)
  GMP + diphosphate = guanine + 5-phospho-alpha-D-ribose 1-diphosphate [RHEA:25424]
  IMP + diphosphate = hypoxanthine + 5-phospho-alpha-D-ribose 1-diphosphate [RHEA:17973]
  XMP + diphosphate = xanthine + 5-phospho-alpha-D-ribose 1-diphosphate [RHEA:10800]

Not placed at a step:
Member: inosine kinase (EC 2.7.1.73). Genes: gsk (ABT57_11495, A0A0J1HCQ0)
  inosine + ATP = IMP + ADP + H(+) [RHEA:21140]
  guanosine + ATP = GMP + ADP + H(+) [RHEA:27710]
Member: inosine kinase (EC 2.7.1.73). Genes: gsk (ABT57_23950, A0A0J1GXZ1)
  guanosine + ATP = GMP + ADP + H(+) [RHEA:27710]
  inosine + ATP = IMP + ADP + H(+) [RHEA:21140]
